Organism: Ottowia beijingensis. Proteins placed by automatic annotation (unreviewed entries).

Sub-pathway: acetoacetate from (S)-3-hydroxy-3-methylglutaryl-CoA
Step 1 of 1: hydroxymethylglutaryl-CoA lyase (EC 4.1.3.4). Genes: H0I39_12295 (A0A853IP03)
  (3S)-3-hydroxy-3-methylglutaryl-CoA = acetoacetate + acetyl-CoA [RHEA:24404]

Pathway: (S)-3-hydroxy-3-methylglutaryl-CoA degradation (metabolic intermediate metabolism) in Ottowia beijingensis.
